Protoheme biosynthesis in Bremerella cremea

Class: Porphyrin-containing compound metabolism. Proteins placed by automatic annotation (unreviewed entries).

Sub-pathway: protoheme from protoporphyrin-IX
Step 1 of 1: protoporphyrin ferrochelatase (EC 4.98.1.1); coproporphyrin ferrochelatase (EC 4.99.1.9). Genes: hemH (DTL42_14405, A0A368KQ31)
  heme b + 2 H(+) = protoporphyrin IX + Fe(2+) [RHEA:22584]
  Fe-coproporphyrin III + 2 H(+) = coproporphyrin III + Fe(2+) [RHEA:49572]

Not placed at a step:
Member: coproporphyrinogen III oxidase (coproporphyrin-forming) (EC 1.3.3.15). Genes: hemG (DTL42_06280, A0A368KWC6)
  coproporphyrinogen III + 3 O2 = coproporphyrin III + 3 H2O2 [RHEA:43436]
